A KEGG organism pathway
Organism: Myxococcus xanthus (Prokaryotes > Bacteria > Myxococcota > Myxococcus)
Genes are placed on KEGG's reference pathway by orthology. The organism may not use every step.

## Reaction sequence 1
1. Pyruvate + Thiamin diphosphate => 2-(alpha-Hydroxyethyl)thiamine diphosphate. Pyruvate + Thiamin diphosphate <=> 2-(alpha-Hydroxyethyl)thiamine diphosphate + CO2 (R00014, EC 1.2.4.1). Catalysed by pyruvate dehydrogenase E1 component subunit alpha: pdhA (MXAN_2666); pyruvate dehydrogenase E1 component subunit beta: pdhB (MXAN_2667).
2. 2-(alpha-Hydroxyethyl)thiamine diphosphate + Enzyme N6-(lipoyl)lysine <=> [Dihydrolipoyllysine-residue acetyltransferase] S-acetyldihydrolipoyllysine + Thiamin diphosphate (R03270, EC 1.2.4.1). Catalysed by pyruvate dehydrogenase E1 component subunit alpha: pdhA; pyruvate dehydrogenase E1 component subunit beta: pdhB.
3. [Dihydrolipoyllysine-residue acetyltransferase] S-acetyldihydrolipoyllysine => Acetyl-CoA + Enzyme N6-(dihydrolipoyl)lysine. Acetyl-CoA + Enzyme N6-(dihydrolipoyl)lysine <=> CoA + [Dihydrolipoyllysine-residue acetyltransferase] S-acetyldihydrolipoyllysine (R02569, EC 2.3.1.12). Catalysed by pyruvate dehydrogenase E2 component (dihydrolipoyllysine-residue acetyltransferase): pdhC (MXAN_2668), MXAN_4217.
* Alternative to steps 1-3: Pyruvate => Acetyl-CoA. Pyruvate + CoA + NAD+ <=> Acetyl-CoA + CO2 + NADH + H+ (R00209, EC 1.2.1.104). Catalysed by pyruvate dehydrogenase E1 component subunit alpha: pdhA; pyruvate dehydrogenase E1 component subunit beta: pdhB; dihydrolipoyl dehydrogenase: lpdA (MXAN_4219); pyruvate dehydrogenase E2 component (dihydrolipoyllysine-residue acetyltransferase): pdhC, MXAN_4217.
4. Enzyme N6-(dihydrolipoyl)lysine <=> Enzyme N6-(lipoyl)lysine. Enzyme N6-(dihydrolipoyl)lysine + NAD+ <=> Enzyme N6-(lipoyl)lysine + NADH + H+ (R07618, EC 1.8.1.4). Catalysed by dihydrolipoyl dehydrogenase: lpdA.

## Reaction sequence 2
1. Octanoyl-[acp] => [Lipoyl-carrier protein E2]-N6-octanoyl-L-lysine. Octanoyl-[acp] + Lipoyl-carrier protein E2 <=> [Lipoyl-carrier protein E2]-N6-octanoyl-L-lysine + Acyl-carrier protein (R12427, EC 2.3.1.181). Catalysed by lipoyl(octanoyl) transferase: lipB (MXAN_4215).
2. [Lipoyl-carrier protein E2]-N6-octanoyl-L-lysine => Enzyme N6-(dihydrolipoyl)lysine. [Lipoyl-carrier protein E2]-N6-octanoyl-L-lysine + [Fe-S] cluster scaffold protein carrying a [4Fe-4S]2+ cluster + 2 S-Adenosyl-L-methionine + 2 Reduced [2Fe-2S] ferredoxin + 8 H+ <=> Enzyme N6-(dihydrolipoyl)lysine + [Fe-S] cluster scaffold protein + 2 Hydrogen sulfide + 4 Fe2+ + 2 L-Methionine + 2 5'-Deoxyadenosine + 2 Oxidized [2Fe-2S] ferredoxin (R12423, EC 2.8.1.8). Catalysed by lipoyl synthase: lipA (MXAN_4218).
3. From the substrate of step 1: Octanoyl-[acp] => [Glycine cleavage system H]-N6-octanoyl-L-lysine. Octanoyl-[acp] + Glycine cleavage system H <=> [Glycine cleavage system H]-N6-octanoyl-L-lysine + Acyl-carrier protein (R12428, EC 2.3.1.181). Catalysed by lipoyl(octanoyl) transferase: lipB.
4. [Glycine cleavage system H]-N6-octanoyl-L-lysine => Dihydrolipoylprotein. [Glycine cleavage system H]-N6-octanoyl-L-lysine + [Fe-S] cluster scaffold protein carrying a [4Fe-4S]2+ cluster + 2 S-Adenosyl-L-methionine + 2 Reduced [2Fe-2S] ferredoxin + 8 H+ <=> Dihydrolipoylprotein + [Fe-S] cluster scaffold protein + 2 Hydrogen sulfide + 4 Fe2+ + 2 L-Methionine + 2 5'-Deoxyadenosine + 2 Oxidized [2Fe-2S] ferredoxin (R12424, EC 2.8.1.8). Catalysed by lipoyl synthase: lipA.

## Reaction sequence 3
1. Glycine + Lipoylprotein <=> [Protein]-S8-aminomethyldihydrolipoyllysine + CO2 (R03425, EC 1.4.4.2). Catalysed by glycine cleavage system P protein (glycine dehydrogenase): gcvP (MXAN_3042).
2. [Protein]-S8-aminomethyldihydrolipoyllysine + Tetrahydrofolate <=> Dihydrolipoylprotein + 5,10-Methylenetetrahydrofolate + Ammonia (R04125, EC 2.1.2.10). Catalysed by glycine cleavage system T protein (aminomethyltransferase): gcvT (MXAN_3040).
3. Dihydrolipoylprotein <=> Lipoylprotein. Dihydrolipoylprotein + NAD+ <=> Lipoylprotein + NADH + H+ (R03815, EC 1.8.1.4). Catalysed by dihydrolipoyl dehydrogenase: lpdA.
4. From the substrate of step 2: Glycine + Tetrahydrofolate => Ammonia + 5,10-Methylenetetrahydrofolate. Glycine + Tetrahydrofolate + NAD+ <=> 5,10-Methylenetetrahydrofolate + Ammonia + CO2 + NADH + H+ (R01221, EC 1.4.1.27). Catalysed by glycine cleavage system P protein (glycine dehydrogenase): gcvP; dihydrolipoyl dehydrogenase: lpdA; glycine cleavage system T protein (aminomethyltransferase): gcvT; glycine cleavage system H protein: gcvH (MXAN_3041).

## Further reactions
* 2-Oxoglutarate + Thiamin diphosphate => 3-Carboxy-1-hydroxypropyl-ThPP. 2-Oxoglutarate + Thiamin diphosphate <=> 3-Carboxy-1-hydroxypropyl-ThPP + CO2 (R00621, EC 1.2.4.2). Catalysed by 2-oxoglutarate dehydrogenase E1 component: sucA (MXAN_6035).
* 3-Carboxy-1-hydroxypropyl-ThPP + Enzyme N6-(lipoyl)lysine <=> [Dihydrolipoyllysine-residue succinyltransferase] S-succinyldihydrolipoyllysine + Thiamin diphosphate (R03316, EC 1.2.4.2). Catalysed by 2-oxoglutarate dehydrogenase E1 component: sucA.
* Links Thiamin diphosphate + 3-Methyl-2-oxobutanoic acid and 2-Methyl-1-hydroxypropyl-ThPP. 3-Methyl-2-oxobutanoic acid + Thiamin diphosphate <=> 2-Methyl-1-hydroxypropyl-ThPP + CO2 (R07599, EC 1.2.4.4). Catalysed by 2-oxoisovalerate dehydrogenase E1 component subunit alpha: MXAN_4564; 2-oxoisovalerate dehydrogenase E1 component subunit beta: MXAN_4565.
* Links 2-Methyl-1-hydroxypropyl-ThPP + Enzyme N6-(lipoyl)lysine and Thiamin diphosphate + [Dihydrolipoyllysine-residue (2-methylpropanoyl)transferase] S-(2-methylpropanoyl)dihydrolipoyllysine. 2-Methyl-1-hydroxypropyl-ThPP + Enzyme N6-(lipoyl)lysine <=> [Dihydrolipoyllysine-residue (2-methylpropanoyl)transferase] S-(2-methylpropanoyl)dihydrolipoyllysine + Thiamin diphosphate (R07600, EC 1.2.4.4). Catalysed by 2-oxoisovalerate dehydrogenase E1 component subunit alpha: MXAN_4564; 2-oxoisovalerate dehydrogenase E1 component subunit beta: MXAN_4565.
* Links Thiamin diphosphate + 4-Methyl-2-oxopentanoate and 3-Methyl-1-hydroxybutyl-ThPP. 4-Methyl-2-oxopentanoate + Thiamin diphosphate <=> 3-Methyl-1-hydroxybutyl-ThPP + CO2 (R07601, EC 1.2.4.4). Catalysed by 2-oxoisovalerate dehydrogenase E1 component subunit alpha: MXAN_4564; 2-oxoisovalerate dehydrogenase E1 component subunit beta: MXAN_4565.
* Links 3-Methyl-1-hydroxybutyl-ThPP + Enzyme N6-(lipoyl)lysine and Thiamin diphosphate + [Dihydrolipoyllysine-residue (2-methylpropanoyl)transferase] S-(3-methylbutanoyl)dihydrolipoyllysine. 3-Methyl-1-hydroxybutyl-ThPP + Enzyme N6-(lipoyl)lysine <=> [Dihydrolipoyllysine-residue (2-methylpropanoyl)transferase] S-(3-methylbutanoyl)dihydrolipoyllysine + Thiamin diphosphate (R07602, EC 1.2.4.4). Catalysed by 2-oxoisovalerate dehydrogenase E1 component subunit alpha: MXAN_4564; 2-oxoisovalerate dehydrogenase E1 component subunit beta: MXAN_4565.
* Links Thiamin diphosphate + (S)-3-Methyl-2-oxopentanoic acid and 2-Methyl-1-hydroxybutyl-ThPP. (S)-3-Methyl-2-oxopentanoic acid + Thiamin diphosphate <=> 2-Methyl-1-hydroxybutyl-ThPP + CO2 (R07603, EC 1.2.4.4). Catalysed by 2-oxoisovalerate dehydrogenase E1 component subunit alpha: MXAN_4564; 2-oxoisovalerate dehydrogenase E1 component subunit beta: MXAN_4565.
* Links 2-Methyl-1-hydroxybutyl-ThPP + Enzyme N6-(lipoyl)lysine and Thiamin diphosphate + [Dihydrolipoyllysine-residue (2-methylpropanoyl)transferase] S-(2-methylbutanoyl)dihydrolipoyllysine. 2-Methyl-1-hydroxybutyl-ThPP + Enzyme N6-(lipoyl)lysine <=> [Dihydrolipoyllysine-residue (2-methylpropanoyl)transferase] S-(2-methylbutanoyl)dihydrolipoyllysine + Thiamin diphosphate (R07604, EC 1.2.4.4). Catalysed by 2-oxoisovalerate dehydrogenase E1 component subunit alpha: MXAN_4564; 2-oxoisovalerate dehydrogenase E1 component subunit beta: MXAN_4565.
* [Dihydrolipoyllysine-residue succinyltransferase] S-glutaryldihydrolipoyllysine => Enzyme N6-(dihydrolipoyl)lysine + Glutaryl-CoA. Glutaryl-CoA + Enzyme N6-(dihydrolipoyl)lysine <=> CoA + [Dihydrolipoyllysine-residue succinyltransferase] S-glutaryldihydrolipoyllysine (R02571, EC 2.3.1.61). Catalysed by 2-oxoglutarate dehydrogenase E2 component (dihydrolipoamide succinyltransferase): sucB (MXAN_6036).
* [Dihydrolipoyllysine-residue succinyltransferase] S-succinyldihydrolipoyllysine => Succinyl-CoA + Enzyme N6-(dihydrolipoyl)lysine. Succinyl-CoA + Enzyme N6-(dihydrolipoyl)lysine <=> CoA + [Dihydrolipoyllysine-residue succinyltransferase] S-succinyldihydrolipoyllysine (R02570, EC 2.3.1.61). Catalysed by 2-oxoglutarate dehydrogenase E2 component (dihydrolipoamide succinyltransferase): sucB.

The pathway described above: Lipoic acid metabolism - Myxococcus xanthus
KEGG pathway mxa00785
Class: Metabolism > Metabolism of cofactors and vitamins

## Modules complete in this genome
* Glycine cleavage system (M00621)
* Pyruvate oxidation, pyruvate => acetyl-CoA (M00307)
* Lipoic acid biosynthesis, plants and bacteria, octanoyl-ACP => dihydrolipoyl-E2/H (M00881)
